Organism: Sequoiadendron giganteum
Source: MapMan bin assignment (PLAZA 5.0)

Genes assigned to this bin (7):
SEGI_16623 SEGI_38120 SEGI_28221 SEGI_29139 SEGI_39937 SEGI_35607 SEGI_13309

MapMan bin: Lipid metabolism > lipid droplet-associated activities > lipid droplet structural protein (OLEOSIN/OLO)
Identifier: 5.9.2
Parent bin: Lipid metabolism > lipid droplet-associated activities
